Organism: Cicer arietinum
Source: PlantRegMap
Method: promoter scan with the factor's binding motif, no further support

Genes with the motif in their promoter (571):
LOC101501167, LOC101495488, LOC101507951, LOC101509203, LOC101505832, LOC105851171, LOC101490025, LOC101502106, LOC101488786, LOC101494646, LOC101491838, TRNAD-GUC, LOC101501288, LOC101499196, LOC101494957, LOC101504820, LOC101488853, LOC101504387, LOC101506148, LOC101503037, LOC101508292, LOC101511893, LOC101510945, LOC101512669, LOC101498598,
LOC101514038, LOC101491470, LOC101497532, LOC101492199, LOC101489033, LOC101495749, LOC101510808, LOC101512652, LOC101491250, LOC101510746, LOC101495587, LOC101493941, LOC101509951, LOC101498671, LOC101494267, LOC101512462, LOC101513544, LOC101490806, LOC101500103, LOC101498387, LOC101512295, LOC101496311, LOC101494871, LOC101511788, LOC101510322,
LOC101494520, UGT73AB1, LOC101490723, LOC101502446, LOC101513745, LOC101514155, LOC101511969, LOC105851473, LOC105853065, LOC101508175, LOC101495616, LOC101504401, LOC101506485, LOC101504769, LOC101511755, LOC101493277, LOC101493781, LOC101504182, LOC101502277, LOC101491567, LOC101513159, LOC101507227, LOC101493236, LOC101498706, LOC101495249,
LOC101497198, LOC101505647, LOC101511707, LOC101510093, LOC101511268, LOC101500073, LOC101509151, LOC101496999, LOC101496466, LOC101515767, LOC101499708, LOC105851879, LOC101506997, LOC101507744, LOC101510483, LOC105852781, LOC101502213, LOC105852377, LOC101507733, LOC101505893, LOC101491274, TRNAF-GAA, LOC101507240, LOC101510510, LOC101496143,
LOC101511847, LOC101504161, LOC101490506, LOC101497222, LOC101514882, LOC101488435, LOC101501665, LOC101502773, LOC101495456, LOC105851154, LOC101511615, LOC101506856, LOC101489252, LOC101496724, LOC101510684, LOC105852849, LOC101492957, LOC101508428, LOC101497663, LOC101511780, LOC101505095, LOC101507747, LOC101494666, LOC101508104, LOC101497506,
LOC101488980, LOC101489846, LOC101511367, LOC101505987, LOC101495885, LOC101508693, LOC101508165, LOC101506371, LOC101489138, LOC101498359, LOC101502586, LOC101495556, LOC101506361, LOC101490647, LOC101499459, LOC101515280, LOC101499268, LOC101508225, LOC101498529, LOC101514827, LOC101507420, LOC101506750, LOC101509530, LOC101506475, LOC101500278,
LOC101510069, LOC101491637, LOC101509399, LOC101508772, LOC101502538, LOC101506434, LOC101498430, LOC101497560, LOC101502192, LOC101506893, LOC101499424, LOC101489648, LOC101500447, LOC101501379, LOC101501604, LOC101504316, LOC101515508, LOC101510382, LOC101497226, UGT82A3, LOC101506510, LOC101515430, LOC101503397, LOC101510528, LOC101513480,
LOC101508442, LOC101497818, LOC101506042, LOC101493209, LOC101497175, LOC101514655, LOC101497588, LOC105851306, LOC101512454, LOC101490838, LOC101513220, LOC101490960, LOC101510724, LOC101493090, LOC105851233, LOC105852285, LOC101495416, LOC101492350, LOC101496232, LOC101493523, LOC101493765, LOC101497715, LOC105852497, LOC101510475, LOC101488424,
LOC101511243, LOC101503167, LOC101495079, LOC101510252, LOC101492742, LOC101511284, LOC101508078, LOC101508982, LOC101492847, LOC101507366, LOC101511797, LOC101500872, LOC101491234, LOC101510430, LOC101490977, LOC101504101, LOC101514492, LOC101488787, LOC101513255, LOC101510401, LOC105853005, LOC101509476, LOC101511246, LOC101500634, LOC101507779,
LOC101497758, LOC101506999, LOC101509597, LOC101488410, LOC101498603, LOC105851045, LOC101514147, LOC101494434, LOC101491229, LOC101490596, LOC101491306, LOC105853078, LOC101500498, LOC101496645, LOC101515420, LOC101496676, LOC105851833, LOC101491449, LOC101491931, LOC101509207, LOC101498129, LOC101498455, LOC101513724, LOC101495164, LOC101510831,
LOC101494316, LOC101498639, LOC101509909, LOC101495637, LOC101515501, LOC101514054, LOC101513334, LOC101506193, LOC101502881, LOC101499567, LOC105851866, LOC101514627, LOC101506133, LOC101500578, LOC101509146, LOC101489977, LOC101510300, LOC101505686, LOC101490112, LOC101506009, LOC101505714, LOC101489924, LOC101502777, LOC101498324, LOC101503529,
LOC101491285, LOC101512708, LOC101508555, LOC101500552, LOC105852880, LOC105851687, LOC101491222, LOC101501364, LOC101499508, LOC101504435, LOC101488582, LOC101507523, LOC101496732, LOC105852630, LOC101496865, LOC101504687, LOC101497730, LOC101515580, LOC101495294, LOC101508725, LOC105852041, LOC101507496, LOC101503112, LOC101497877, LOC101510486,
LOC105852809, LOC101512064, LOC101511699, LOC101514562, LOC101499997, LOC101495779, LOC105852692, LOC101494506, LOC101512270, LOC101493191, LOC101514335, LOC101501864, LOC101489118, LOC101493077, LOC101500943, LOC101513805, LOC101498972, LOC101513261, LOC101513537, LOC101491641, LOC101497374, LOC101509945, LOC101497320, LOC101492760, LOC101494467,
LOC101493642, LOC101499095, LOC101507520, LOC101493665, LOC101512405, LOC101494268, LOC101508522, LOC101504007, LOC101509328, LOC101514142, LOC101508907, LOC101505632, LOC101501866, LOC101494158, LOC101492118, LOC101489189, LOC101502998, LOC101501983, LOC101505049, LOC101511174, LOC105852833, LOC101513699, LOC101490339, LOC101507341, LOC101514566,
LOC101498278, LOC101491261, LOC101489179, LOC101512441, LOC101503907, LOC105851701, LOC101498818, LOC101509614, LOC101495701, LOC101496831, LOC101497000, LOC101506526, LOC105852666, LOC101510779, LOC101490064, LOC101493635, LOC101508599, TRNAA-UGC, LOC101507915, LOC101492126, LOC101500120, LOC101511507, LOC101502259, LOC101505588, LOC101495134,
LOC101511673, LOC101491103, LOC101498104, LOC101513726, LOC101490524, LOC101489696, LOC101508780, LOC105852831, LOC101491699, LOC105851343, LOC101489343, LOC101496876, TRNAV-UAC, LOC101503055, LOC101511364, LOC101509384, LOC101504998, LOC101508004, LOC101494694, LOC101508206, LOC101492356, LOC101505765, LOC101489960, LOC101489433, LOC101511066,
LOC101505094, LOC101490400, LOC101492979, LOC101488690, LOC101511090, LOC101505012, LOC101514299, LOC101505696, LOC101489055, LOC101504943, LOC101494618, LOC101493532, LOC101508035, LOC101488502, LOC101509153, LOC101511186, LOC101497329, LOC101505058, LOC101510671, LOC101510170, LOC101507427, LOC105852951, LOC105852336, LOC101499842, LOC101491438,
LOC101513145, LOC101491565, LOC101497069, LOC101504954, LOC101514075, LOC101501848, LOC101509670, LOC101496181, LOC101497873, LOC101489469, LOC101492014, LOC101503368, LOC101501718, LOC101508622, LOC105851104, LOC101493475, LOC101499911, LOC101513284, LOC101500955, LOC101496449, LOC101490461, LOC101502626, LOC101501136, LOC101503928, LOC101506546,
TRNAK-UUU, LOC101499896, LOC101500311, LOC101506290, LOC105852623, LOC101498646, LOC101506682, LOC101501918, LOC101490463, LOC101504359, LOC101496560, LOC101512533, LOC101493908, LOC101499028, LOC101495056, LOC101500757, LOC101492546, LOC101502859, LOC101490386, LOC101509448, LOC101493334, LOC101494580, LOC101511215, LOC101496296, LOC101510867,
LOC101506543, LOC101515745, LOC101491878, LOC101511080, LOC101510802, LOC101511289, LOC101498067, LOC101508947, LOC101511161, LOC105851566, LOC101509925, LOC101488587, LOC101491788, LOC101510022, LOC105852099, LOC101498563, LOC101515165, LOC101500366, LOC101493680, LOC101504927, LOC101499518, LOC101515756, LOC101502054, LOC101489739, LOC101503593,
LOC101514045, LOC101495396, LOC101499141, LOC101501349, LOC101498403, LOC101491886, TRNAM-CAU, LOC101509410, LOC101510847, LOC101496910, LOC101506068, LOC101489793, LOC101510570, LOC101491648, LOC101497433, LOC101491540, LOC101511903, LOC101492444, LOC101512440, LOC101512902, LOC101503014, LOC101491105, LOC101490280, LOC101489905, LOC101498077,
LOC101491059, LOC101503285, LOC101498668, LOC101491557, LOC101501154, LOC101502178, LOC105852194, LOC101499953, LOC105851241, LOC101509645, LOC101504416, LOC101501727, LOC101499411, LOC101488531, LOC101502456, LOC101514389, LOC101499043, LOC101511474, LOC101493340, LOC101501764, LOC101493338, LOC101503604, LOC101511913, LOC101506367, LOC101488643,
LOC101498268, LOC101512504, LOC101505476, LOC101511643, LOC101513918, LOC101490107, LOC101511231, LOC101490247, LOC101512941, LOC101500751, LOC101491013, LOC101514434, LOC101496587, LOC101501316, LOC101497011, LOC101499659, LOC101496021, LOC101499140, LOC101507636, LOC101506285, LOC101500693

Regulon: LOC101515609 targets
Product: BES1/BZR1 homolog protein 4-like
